Severe drought

Organism: Eragrostis tef
Source: Plant Reactome R-ETE-9928831

Inferred computationally, by protein orthology, from the curated rice pathway; names of forms and residue numbers follow that pathway's proteins.

Part of: Flowering under drought stress

Steps (the source gives no order; links and order are inferred where one step's product is used by another):

(1) Expression of ABF1
Outputs: Homologues of ABF1
Location: nucleoplasm
Where:
  Homologues of ABF1 = any of Et_3B_029873, Et_3A_025525
Followed by: step 2

(2) Expression of Ehd1
Outputs: Homologues of Ehd1
Location: nucleoplasm
Negative regulators: Homologues of ABF1
Where:
  Homologues of Ehd1 = any of Et_1B_010867, Et_1A_006004

(3) Expression of RCN1
Outputs: Homologues of RCN1
Location: nucleoplasm
Activators (+): Homologues of OsAREB8
Where:
  Homologues of RCN1 = any of Et_6B_048888, Et_10B_003237, Et_10A_001074, Et_6A_047150
  Homologues of OsAREB8 = any of Et_2B_021693, Et_2A_017685
Followed by: step 4

(4) Translocation of RCN1
Reaction: Homologues of RCN1 [nucleoplasm] -> Homologues of RCN1 [cytosol]

(5) Translocation of RCN:14-3-3 tetramer
Reaction: RCN:14-3-3 tetramer [cytosol] -> RCN:14-3-3 tetramer [nucleoplasm]
Where:
  RCN:14-3-3 tetramer = complex of 2 Ghost homologue of GF14C, 2 Homologues of RCN1
Followed by: step 6

(6) Formation of florigen repression complex
Reaction: RCN:14-3-3 tetramer + 2 Homologues of Phosphorylated FD1 -> Florigen repression complex
Location: nucleoplasm
Where:
  Homologues of Phosphorylated FD1 = any of phospho-Et_2B_019970, phospho-Et_2A_015881
  phospho-Et_2B_019970: with phosphorylated residue
  phospho-Et_2A_015881: with phosphorylated residue
  Florigen repression complex = complex of RCN:14-3-3 tetramer, 2 Homologues of Phosphorylated FD1

Members (12): Et_10A_001074, Et_10B_003237, Et_1A_006004, Et_1B_010867, Et_2A_015881, Et_2A_017685, Et_2B_019970, Et_2B_021693, Et_3A_025525, Et_3B_029873, Et_6A_047150, Et_6B_048888